L-valine biosynthesis in [Clostridium] aminophilum

Class: Amino-acid biosynthesis. Proteins placed by automatic annotation (unreviewed entries).

Sub-pathway: L-valine from pyruvate
Step 1 of 4: acetolactate synthase (EC 2.2.1.6). Genes: SAMN04487771_10564 (A0A1I0HQI2), SAMN04487771_10569 (A0A1I0HR40), SAMN04487771_10568 (A0A1I0HR48), SAMN04487771_10565 (A0A1I0HSY6)
  2 pyruvate + H(+) = (2S)-2-acetolactate + CO2 [RHEA:25249]
Step 2 of 4: ketol-acid reductoisomerase (NADP(+)) (EC 1.1.1.86); ketol-acid reductoisomerase [NAD(P)(+)] (EC 1.1.1.383). Genes: ilvC (SAMN04487771_10567, A0A1I0HTA2)
  (2R)-2,3-dihydroxy-3-methylbutanoate + NADP(+) = (2S)-2-acetolactate + NADPH + H(+) [RHEA:22068]
  (2R,3R)-2,3-dihydroxy-3-methylpentanoate + NADP(+) = (S)-2-ethyl-2-hydroxy-3-oxobutanoate + NADPH + H(+) [RHEA:13493]
Step 3 of 4: dihydroxy-acid dehydratase (EC 4.2.1.9). Genes: ilvD (SAMN04487771_102538, A0A1I0FGI9)
  (2R,3R)-2,3-dihydroxy-3-methylpentanoate = (S)-3-methyl-2-oxopentanoate + H2O [RHEA:27694]
  (2R)-2,3-dihydroxy-3-methylbutanoate = 3-methyl-2-oxobutanoate + H2O [RHEA:24809]
Step 4 of 4: branched-chain-amino-acid transaminase (EC 2.6.1.42). Genes: SAMN04487771_10407 (A0A1I0GXJ7)
  L-valine + 2-oxoglutarate = 3-methyl-2-oxobutanoate + L-glutamate [RHEA:24813]
  L-leucine + 2-oxoglutarate = 4-methyl-2-oxopentanoate + L-glutamate [RHEA:18321]
  L-isoleucine + 2-oxoglutarate = (S)-3-methyl-2-oxopentanoate + L-glutamate [RHEA:24801]
